Complex: Predicted complex NECAP2-PHOSPHO1-YRDC
Organism: Homo sapiens
Complex Portal accession: CPX-21346

Components:
YRDC (Threonylcarbamoyl-AMP synthase, UniProt Q86U90)
PHOSPHO1 (Phosphoethanolamine/phosphocholine phosphatase, UniProt Q8TCT1)
NECAP2 (Adaptin ear-binding coat-associated protein 2, UniProt Q9NVZ3)

hu.MAP: huMAP3_12582.1
Evidence: machine learning method evidence used in automatic assertion (ECO:0008004)